Organism: Oropetium thomaeum
Source: MapMan bin assignment (PLAZA 5.0)

Component (1):
Ot_Chr5_g04856

Component MCM9 (1):
Ot_Chr2_gn32523

MapMan bin: Cell cycle organisation > DNA replication > initiation > MCM8-9 auxiliary complex
Identifier: 13.2.2.2
Parent bin: Cell cycle organisation > DNA replication > initiation
Child terms with annotated genes: Cell cycle organisation > DNA replication > initiation > MCM8-9 auxiliary complex > component MCM8 (1); Cell cycle organisation > DNA replication > initiation > MCM8-9 auxiliary complex > component MCM9 (1)
